# Selenocompound metabolism - Bacillus haikouensis
KEGG pathway bhai00450
Organism: Bacillus haikouensis (Prokaryotes > Bacteria > Bacilli > Bacillus)
Projected from a reference pathway through KEGG orthologs, so not all of it need apply to this organism.
Class: Metabolism > Metabolism of other amino acids

[Reactions]
- L-Selenocysteine => L-Alanine + Hydrogen selenide. L-Selenocysteine + Reduced acceptor <=> Hydrogen selenide + L-Alanine + Acceptor (R03599, EC 4.4.1.16). Catalysed by cysteine desulfurase / selenocysteine lyase: KJK41_18210.
- L-Seryl-tRNA(Sec) + Selenophosphoric acid => L-Selenocysteinyl-tRNA(Sec). L-Seryl-tRNA(Sec) + Selenophosphoric acid <=> L-Selenocysteinyl-tRNA(Sec) + Orthophosphate (R08219, EC 2.9.1.1). Catalysed by L-seryl-tRNA(Ser) seleniumtransferase: selA (KJK41_11025).
- Selenate => Adenylyl selenate. ATP + Selenate <=> Diphosphate + Adenylyl selenate (R04929, EC 2.7.7.4). Catalysed by sulfate adenylyltransferase: sat (KJK41_09740).
- L-Selenocysteine => L-Selenocystathionine. O-Phosphorylhomoserine + L-Selenocysteine <=> L-Selenocystathionine + Orthophosphate (R04944, EC 2.5.1.48). Catalysed by cystathionine gamma-synthase: KJK41_10165.
- L-Selenocystathionine => Selenohomocysteine. L-Selenocystathionine + H2O <=> Selenohomocysteine + Ammonia + Pyruvate (R04941, EC 4.4.1.13). Catalysed by cysteine-S-conjugate beta-lyase: metC (KJK41_10170); cysteine-S-conjugate beta-lyase: KJK41_17865, KJK41_19000.
- Selenohomocysteine => L-Selenomethionine. Selenohomocysteine + 5-Methyltetrahydropteroyltri-L-glutamate <=> L-Selenomethionine + Tetrahydropteroyltri-L-glutamate (R09365, EC 2.1.1.13). Catalysed by 5-methyltetrahydrofolate--homocysteine methyltransferase: metH (KJK41_10180); methionine synthase / methylenetetrahydrofolate reductase (NADH): KJK41_10175.
- L-Selenomethionine => Methaneselenol. L-Selenomethionine + H2O <=> Methaneselenol + Ammonia + 2-Oxobutanoate (R04770, EC 4.4.1.11). Catalysed by methionine-gamma-lyase: megL (KJK41_16975).
- L-Selenomethionine => Selenomethionyl-tRNA(Met). ATP + L-Selenomethionine + tRNA(Met) <=> AMP + Diphosphate + Selenomethionyl-tRNA(Met) (R04773, EC 6.1.1.10). Catalysed by methionyl-tRNA synthetase: metG (KJK41_00265).
- L-Selenocysteine => L-Selenocystathionine. O-Succinyl-L-homoserine + L-Selenocysteine <=> L-Selenocystathionine + Succinate (R04946, EC 2.5.1.48). Catalysed by cystathionine gamma-synthase: KJK41_10165.
- Selenite => Hydrogen selenide. Hydrogen selenide + 3 NADP+ + 3 H2O <=> Selenite + 3 NADPH + 5 H+ (R03596, EC 1.8.1.9). Catalysed by thioredoxin reductase (NADPH): trxB (KJK41_18950).
- Methylselenic acid => Methaneselenol. 2 NADPH + 2 H+ + Methylselenic acid <=> 2 NADP+ + 2 H2O + Methaneselenol (R09372, EC 1.8.1.9). Catalysed by thioredoxin reductase (NADPH): trxB.
